Organism: Richelia intracellularis HH01. Proteins placed by automatic annotation (unreviewed entries).

Sub-pathway: L-seryl-tRNA(Sec) from L-serine and tRNA(Sec)
Step 1 of 1: serine--tRNA ligase (EC 6.1.1.11). Genes: serS (RINTHH_8200, M1X2K3)
  tRNA(Sec) + L-serine + ATP = L-seryl-tRNA(Sec) + AMP + diphosphate + H(+) [RHEA:42580]
  tRNA(Ser) + L-serine + ATP = L-seryl-tRNA(Ser) + AMP + diphosphate + H(+) [RHEA:12292]

Pathway: selenocysteinyl-tRNA(Sec) biosynthesis (aminoacyl-trna biosynthesis) in Richelia intracellularis HH01.
